L-arginine biosynthesis in Hymenobacter coccineus

Class: Amino-acid biosynthesis. Proteins placed by automatic annotation (unreviewed entries).

Sub-pathway: N(2)-acetyl-L-ornithine from L-glutamate
Step 2 of 4: acetylglutamate kinase (EC 2.7.2.8). Genes: argB (BEN49_03210, A0A1G1SSC4)
  N-acetyl-L-glutamate + ATP = N-acetyl-L-glutamyl 5-phosphate + ADP [RHEA:14629]
Step 3 of 4: N-acetyl-gamma-glutamyl-phosphate reductase (EC 1.2.1.38). Genes: argC (BEN49_03195, A0A1G1SSC0)
  N-acetyl-L-glutamate 5-semialdehyde + phosphate + NADP(+) = N-acetyl-L-glutamyl 5-phosphate + NADPH + H(+) [RHEA:21588]

Sub-pathway: carbamoyl phosphate from bicarbonate
Step 1 of 1: carbamoyl-phosphate synthase (glutamine-hydrolyzing) (EC 6.3.5.5). Genes: carA (BEN49_03185, A0A1G1SSB9)
  hydrogencarbonate + L-glutamine + 2 ATP + H2O = carbamoyl phosphate + L-glutamate + 2 ADP + phosphate + 2 H(+) [RHEA:18633]
  L-glutamine + H2O = L-glutamate + NH4(+) [RHEA:15889]

Sub-pathway: L-arginine from L-ornithine and carbamoyl phosphate
Step 3 of 3: argininosuccinate lyase (EC 4.3.2.1). Genes: BEN49_03220 (A0A1G1SSD6)
  2-(N(omega)-L-arginino)succinate = fumarate + L-arginine [RHEA:24020]

Not placed at a step:
Member: N-succinylornithine carbamoyltransferase (EC 2.1.3.11). Genes: argF' (BEN49_03170, A0A1G1SSC7)
  N(2)-succinyl-L-ornithine + carbamoyl phosphate = N(2)-succinyl-L-citrulline + phosphate + H(+) [RHEA:25884]
Other members. Genes: BEN49_03200 (A0A1G1SSC1)
